# Valine, leucine and isoleucine degradation - Dictyostelium purpureum (cellular slime mold)
KEGG pathway dpp00280
Organism: Dictyostelium purpureum (cellular slime mold) (Eukaryotes > Protists > Amoebozoa > Dictyostelia)
The steps and any description are KEGG's general ones. This genome's genes are matched to them by orthology.
Class: Metabolism > Amino acid metabolism

## Leucine degradation, leucine => acetoacetate + acetyl-CoA (module M00036, complete in this genome)
1) L-Leucine <=> 4-Methyl-2-oxopentanoate. L-Leucine + 2-Oxoglutarate <=> 4-Methyl-2-oxopentanoate + L-Glutamate (R01090, EC 2.6.1.42). Catalysed by branched-chain amino acid aminotransferase: DICPUDRAFT_52851.
2) 4-Methyl-2-oxopentanoate + Enzyme N6-(lipoyl)lysine => [Dihydrolipoyllysine-residue (2-methylpropanoyl)transferase] S-(3-methylbutanoyl)dihydrolipoyllysine. 4-Methyl-2-oxopentanoate + Thiamin diphosphate <=> 3-Methyl-1-hydroxybutyl-ThPP + CO2 (R07601, EC 1.2.4.4). Catalysed by 2-oxoisovalerate dehydrogenase E1 component subunit alpha: DICPUDRAFT_49625; 2-oxoisovalerate dehydrogenase E1 component subunit beta: DICPUDRAFT_157306. Then: 3-Methyl-1-hydroxybutyl-ThPP + Enzyme N6-(lipoyl)lysine <=> [Dihydrolipoyllysine-residue (2-methylpropanoyl)transferase] S-(3-methylbutanoyl)dihydrolipoyllysine + Thiamin diphosphate (R07602, EC 1.2.4.4). Catalysed by 2-oxoisovalerate dehydrogenase E1 component subunit alpha: DICPUDRAFT_49625; 2-oxoisovalerate dehydrogenase E1 component subunit beta: DICPUDRAFT_157306.
3) [Dihydrolipoyllysine-residue (2-methylpropanoyl)transferase] S-(3-methylbutanoyl)dihydrolipoyllysine => 3-Methylbutanoyl-CoA + Enzyme N6-(dihydrolipoyl)lysine. 3-Methylbutanoyl-CoA + Enzyme N6-(dihydrolipoyl)lysine <=> CoA + [Dihydrolipoyllysine-residue (2-methylpropanoyl)transferase] S-(3-methylbutanoyl)dihydrolipoyllysine (R04097, EC 2.3.1.168). Catalysed by 2-oxoisovalerate dehydrogenase E2 component (dihydrolipoyl transacylase): DICPUDRAFT_93881.
4) Enzyme N6-(dihydrolipoyl)lysine => Enzyme N6-(lipoyl)lysine. Enzyme N6-(dihydrolipoyl)lysine + NAD+ <=> Enzyme N6-(lipoyl)lysine + NADH + H+ (R07618, EC 1.8.1.4). Catalysed by dihydrolipoyl dehydrogenase: DICPUDRAFT_46221.
5) From the product of step 3: 3-Methylbutanoyl-CoA => 3-Methylcrotonyl-CoA. 3-Methylbutanoyl-CoA + FAD <=> 3-Methylcrotonyl-CoA + FADH2 (R04095, EC 1.3.8.4). Catalysed by isovaleryl-CoA dehydrogenase: DICPUDRAFT_153071.
6) 3-Methylcrotonyl-CoA => 3-Methylglutaconyl-CoA. ATP + 3-Methylcrotonyl-CoA + HCO3- <=> ADP + Orthophosphate + 3-Methylglutaconyl-CoA (R04138, EC 6.4.1.4). Catalysed by 3-methylcrotonyl-CoA carboxylase alpha subunit: DICPUDRAFT_78308; 3-methylcrotonyl-CoA carboxylase beta subunit: DICPUDRAFT_55908.
7) 3-Methylglutaconyl-CoA <=> (S)-3-Hydroxy-3-methylglutaryl-CoA. (S)-3-Hydroxy-3-methylglutaryl-CoA <=> 3-Methylglutaconyl-CoA + H2O (R02085, EC 4.2.1.18). Catalysed by methylglutaconyl-CoA hydratase: DICPUDRAFT_39575.
8) (S)-3-Hydroxy-3-methylglutaryl-CoA => Acetoacetate. (S)-3-Hydroxy-3-methylglutaryl-CoA <=> Acetyl-CoA + Acetoacetate (R01360, EC 4.1.3.4). Catalysed by hydroxymethylglutaryl-CoA lyase: DICPUDRAFT_55863.

## Propanoyl-CoA metabolism, propanoyl-CoA => succinyl-CoA (module M00741, complete in this genome)
1) Propanoyl-CoA => (S)-Methylmalonyl-CoA. ATP + Propanoyl-CoA + HCO3- <=> ADP + Orthophosphate + (S)-Methylmalonyl-CoA (R01859, EC 6.4.1.3). Catalysed by propionyl-CoA carboxylase alpha subunit: DICPUDRAFT_55697; propionyl-CoA carboxylase beta subunit: DICPUDRAFT_95166.
2) (S)-Methylmalonyl-CoA <=> (R)-Methylmalonyl-CoA. (R)-Methylmalonyl-CoA <=> (S)-Methylmalonyl-CoA (R02765, EC 5.1.99.1). Catalysed by methylmalonyl-CoA/ethylmalonyl-CoA epimerase: DICPUDRAFT_149546.
3) (R)-Methylmalonyl-CoA <=> Succinyl-CoA (R00833, EC 5.4.99.2). Catalysed by methylmalonyl-CoA mutase: DICPUDRAFT_86554.

## Further reactions
* 3-Methyl-2-oxobutanoic acid + Thiamin diphosphate => 2-Methyl-1-hydroxypropyl-ThPP. 3-Methyl-2-oxobutanoic acid + Thiamin diphosphate <=> 2-Methyl-1-hydroxypropyl-ThPP + CO2 (R07599, EC 1.2.4.4). Catalysed by 2-oxoisovalerate dehydrogenase E1 component subunit alpha: DICPUDRAFT_49625; 2-oxoisovalerate dehydrogenase E1 component subunit beta: DICPUDRAFT_157306.
* 2-Methyl-1-hydroxypropyl-ThPP + Enzyme N6-(lipoyl)lysine <=> [Dihydrolipoyllysine-residue (2-methylpropanoyl)transferase] S-(2-methylpropanoyl)dihydrolipoyllysine + Thiamin diphosphate (R07600, EC 1.2.4.4). Catalysed by 2-oxoisovalerate dehydrogenase E1 component subunit alpha: DICPUDRAFT_49625; 2-oxoisovalerate dehydrogenase E1 component subunit beta: DICPUDRAFT_157306.
* (S)-3-Methyl-2-oxopentanoic acid + Thiamin diphosphate => 2-Methyl-1-hydroxybutyl-ThPP. (S)-3-Methyl-2-oxopentanoic acid + Thiamin diphosphate <=> 2-Methyl-1-hydroxybutyl-ThPP + CO2 (R07603, EC 1.2.4.4). Catalysed by 2-oxoisovalerate dehydrogenase E1 component subunit alpha: DICPUDRAFT_49625; 2-oxoisovalerate dehydrogenase E1 component subunit beta: DICPUDRAFT_157306.
* Enzyme N6-(lipoyl)lysine + 2-Methyl-1-hydroxybutyl-ThPP => [Dihydrolipoyllysine-residue (2-methylpropanoyl)transferase] S-(2-methylbutanoyl)dihydrolipoyllysine + Thiamin diphosphate. 2-Methyl-1-hydroxybutyl-ThPP + Enzyme N6-(lipoyl)lysine <=> [Dihydrolipoyllysine-residue (2-methylpropanoyl)transferase] S-(2-methylbutanoyl)dihydrolipoyllysine + Thiamin diphosphate (R07604, EC 1.2.4.4). Catalysed by 2-oxoisovalerate dehydrogenase E1 component subunit alpha: DICPUDRAFT_49625; 2-oxoisovalerate dehydrogenase E1 component subunit beta: DICPUDRAFT_157306.
* [Dihydrolipoyllysine-residue (2-methylpropanoyl)transferase] S-(2-methylbutanoyl)dihydrolipoyllysine => (S)-2-Methylbutanoyl-CoA + Enzyme N6-(dihydrolipoyl)lysine. (S)-2-Methylbutanoyl-CoA + Enzyme N6-(dihydrolipoyl)lysine <=> CoA + [Dihydrolipoyllysine-residue (2-methylpropanoyl)transferase] S-(2-methylbutanoyl)dihydrolipoyllysine (R03174, EC 2.3.1.168). Catalysed by 2-oxoisovalerate dehydrogenase E2 component (dihydrolipoyl transacylase): DICPUDRAFT_93881.
* (S)-2-Methylbutanoyl-CoA => 2-Methylbut-2-enoyl-CoA. (S)-2-Methylbutanoyl-CoA + Acceptor <=> 2-Methylbut-2-enoyl-CoA + Reduced acceptor (R03172, EC 1.3.8.5). Catalysed by short-chain 2-methylacyl-CoA dehydrogenase: DICPUDRAFT_44750.
* 2-Methylbut-2-enoyl-CoA => (2S,3S)-3-Hydroxy-2-methylbutanoyl-CoA. (2S,3S)-3-Hydroxy-2-methylbutanoyl-CoA <=> 2-Methylbut-2-enoyl-CoA + H2O (R04204, EC 4.2.1.17). Catalysed by enoyl-CoA hydratase: DICPUDRAFT_54444.
* 2-Methylacetoacetyl-CoA => Propanoyl-CoA + Acetyl-CoA. Propanoyl-CoA + Acetyl-CoA <=> CoA + 2-Methylacetoacetyl-CoA (R00927, EC 2.3.1.16). Catalysed by acetyl-CoA acyltransferase 1: DICPUDRAFT_93449.
* Acetyl-CoA <=> Acetoacetyl-CoA. 2 Acetyl-CoA <=> CoA + Acetoacetyl-CoA (R00238, EC 2.3.1.16, 2.3.1.9). Catalysed by acetyl-CoA C-acetyltransferase: DICPUDRAFT_41631; acetyl-CoA acyltransferase 1: DICPUDRAFT_93449.
* Acetyl-CoA + Acetoacetyl-CoA => (S)-3-Hydroxy-3-methylglutaryl-CoA. (S)-3-Hydroxy-3-methylglutaryl-CoA + CoA <=> Acetyl-CoA + H2O + Acetoacetyl-CoA (R01978, EC 2.3.3.10). Catalysed by hydroxymethylglutaryl-CoA synthase: DICPUDRAFT_159071, DICPUDRAFT_50928.
* [Dihydrolipoyllysine-residue (2-methylpropanoyl)transferase] S-(2-methylpropanoyl)dihydrolipoyllysine => 2-Methylpropanoyl-CoA + Enzyme N6-(dihydrolipoyl)lysine. 2-Methylpropanoyl-CoA + Enzyme N6-(dihydrolipoyl)lysine <=> CoA + [Dihydrolipoyllysine-residue (2-methylpropanoyl)transferase] S-(2-methylpropanoyl)dihydrolipoyllysine (R02662, EC 2.3.1.168). Catalysed by 2-oxoisovalerate dehydrogenase E2 component (dihydrolipoyl transacylase): DICPUDRAFT_93881.
* 2-Methylpropanoyl-CoA => 2-Methylprop-2-enoyl-CoA. 2-Methylpropanoyl-CoA + Acceptor <=> 2-Methylprop-2-enoyl-CoA + Reduced acceptor (R02661, EC 1.3.8.5). Catalysed by short-chain 2-methylacyl-CoA dehydrogenase: DICPUDRAFT_44750.
* 2-Methylprop-2-enoyl-CoA => (S)-3-Hydroxyisobutyryl-CoA. 2-Methylprop-2-enoyl-CoA + H2O <=> (S)-3-Hydroxyisobutyryl-CoA (R04224, EC 4.2.1.17). Catalysed by enoyl-CoA hydratase: DICPUDRAFT_54444.
* (S)-3-Hydroxyisobutyryl-CoA => (S)-3-Hydroxyisobutyrate. (S)-3-Hydroxyisobutyryl-CoA + H2O <=> CoA + (S)-3-Hydroxyisobutyrate (R05064, EC 3.1.2.4). Catalysed by 3-hydroxyisobutyryl-CoA hydrolase: DICPUDRAFT_33863, DICPUDRAFT_38120, DICPUDRAFT_77995, DICPUDRAFT_87986.
* (S)-3-Hydroxyisobutyrate <=> (S)-Methylmalonate semialdehyde. (S)-3-Hydroxyisobutyrate + NAD+ <=> (S)-Methylmalonate semialdehyde + NADH + H+ (R05066, EC 1.1.1.31). Catalysed by 3-hydroxyisobutyrate dehydrogenase: DICPUDRAFT_84481.
* (S)-Methylmalonate semialdehyde => Methylmalonate. (S)-Methylmalonate semialdehyde + NAD+ + H2O <=> Methylmalonate + NADH + H+ (R03869, EC 1.2.1.3). Catalysed by aldehyde dehydrogenase (NAD+): DICPUDRAFT_152496, DICPUDRAFT_158600, DICPUDRAFT_97970; aldehyde dehydrogenase family 7 member A1: DICPUDRAFT_151785.
* Methylmalonate => (R)-Methylmalonyl-CoA. Methylmalonate + CoA + ATP <=> (R)-Methylmalonyl-CoA + AMP + Diphosphate (R03383, EC 6.2.1.-). Catalysed by malonyl-CoA/methylmalonyl-CoA synthetase: DICPUDRAFT_93333.
* 3-Methylcrotonyl-CoA <=> 3-Hydroxyisovaleryl-CoA. 3-Hydroxyisovaleryl-CoA <=> 3-Methylcrotonyl-CoA + H2O (R04137, EC 4.2.1.17). Catalysed by enoyl-CoA hydratase: DICPUDRAFT_54444.
* Acetoacetate <=> Acetoacetyl-CoA. Succinyl-CoA + Acetoacetate <=> Succinate + Acetoacetyl-CoA (R00410, EC 2.8.3.5). Catalysed by 3-oxoacid CoA-transferase: DICPUDRAFT_100069.
* L-Valine <=> 3-Methyl-2-oxobutanoic acid. L-Valine + 2-Oxoglutarate <=> 3-Methyl-2-oxobutanoic acid + L-Glutamate (R01214, EC 2.6.1.42). Catalysed by branched-chain amino acid aminotransferase: DICPUDRAFT_52851.
* 2-Methyl-3-oxopropanoate => Propanoyl-CoA. 2-Methyl-3-oxopropanoate + CoA + NAD+ <=> Propanoyl-CoA + CO2 + NADH + H+ (R00922, EC 1.2.1.27). Catalysed by malonate-semialdehyde dehydrogenase (acetylating) / methylmalonate-semialdehyde dehydrogenase: DICPUDRAFT_51594.
* L-Isoleucine <=> (S)-3-Methyl-2-oxopentanoic acid. L-Isoleucine + 2-Oxoglutarate <=> (S)-3-Methyl-2-oxopentanoic acid + L-Glutamate (R02199, EC 2.6.1.42). Catalysed by branched-chain amino acid aminotransferase: DICPUDRAFT_52851.
* L-3-Aminoisobutanoate <=> (S)-Methylmalonate semialdehyde. L-3-Aminoisobutanoate + 2-Oxoglutarate <=> (S)-Methylmalonate semialdehyde + L-Glutamate (R04188, EC 2.6.1.22). Catalysed by 4-aminobutyrate aminotransferase / (S)-3-amino-2-methylpropionate transaminase: DICPUDRAFT_47017.

## Modules complete in this genome
* Leucine degradation, leucine => acetoacetate + acetyl-CoA (M00036)
* Propanoyl-CoA metabolism, propanoyl-CoA => succinyl-CoA (M00741)
